Pathway: Aminoacyl-tRNA biosynthesis - Pigmentibacter sp. JX0631
KEGG pathway pij00970
Organism: Pigmentibacter sp. JX0631 (Prokaryotes > Bacteria > Bdellovibrionota > Pigmentibacter)
Projected from a reference pathway through KEGG orthologs, so not all of it need apply to this organism.
Class: Genetic Information Processing > Translation

Reactions
- L-Tyrosine => L-Tyrosyl-tRNA(Tyr). ATP + L-Tyrosine + tRNA(Tyr) <=> AMP + Diphosphate + L-Tyrosyl-tRNA(Tyr) (R02918, EC 6.1.1.1). Catalysed by tyrosyl-tRNA synthetase: tyrS (QEJ31_04950).
- L-Alanine => L-Alanyl-tRNA. ATP + L-Alanine + tRNA(Ala) <=> AMP + Diphosphate + L-Alanyl-tRNA (R03038, EC 6.1.1.7). Catalysed by alanyl-tRNA synthetase: alaS (QEJ31_13385).
- L-Arginine => L-Arginyl-tRNA(Arg). ATP + L-Arginine + tRNA(Arg) <=> AMP + Diphosphate + L-Arginyl-tRNA(Arg) (R03646, EC 6.1.1.19). Catalysed by arginyl-tRNA synthetase: argS (QEJ31_13680).
- L-Asparagine => L-Asparaginyl-tRNA(Asn). ATP + L-Asparagine + tRNA(Asn) <=> AMP + Diphosphate + L-Asparaginyl-tRNA(Asn) (R03648, EC 6.1.1.22). Catalysed by asparaginyl-tRNA synthetase: asnS (QEJ31_13985).
- L-Asparaginyl-tRNA(Asn) => L-Aspartyl-tRNA(Asn). L-Asparaginyl-tRNA(Asn) + L-Glutamate + Orthophosphate + ADP <=> L-Aspartyl-tRNA(Asn) + L-Glutamine + ATP + H2O (R04212, EC 6.3.5.6). Catalysed by aspartyl-tRNA(Asn)/glutamyl-tRNA(Gln) amidotransferase subunit A: gatA (QEJ31_12105); aspartyl-tRNA(Asn)/glutamyl-tRNA(Gln) amidotransferase subunit B: gatB (QEJ31_12110); aspartyl-tRNA(Asn)/glutamyl-tRNA(Gln) amidotransferase subunit C: QEJ31_12100.
- L-Cysteine => L-Cysteinyl-tRNA(Cys). ATP + L-Cysteine + tRNA(Cys) <=> AMP + Diphosphate + L-Cysteinyl-tRNA(Cys) (R03650, EC 6.1.1.16). Catalysed by cysteinyl-tRNA synthetase: cysS (QEJ31_06970).
- Glutaminyl-tRNA => L-Glutamyl-tRNA(Gln). Glutaminyl-tRNA + L-Glutamate + Orthophosphate + ADP <=> L-Glutamyl-tRNA(Gln) + L-Glutamine + ATP + H2O (R03905, EC 6.3.5.7). Catalysed by aspartyl-tRNA(Asn)/glutamyl-tRNA(Gln) amidotransferase subunit A: gatA; aspartyl-tRNA(Asn)/glutamyl-tRNA(Gln) amidotransferase subunit B: gatB; aspartyl-tRNA(Asn)/glutamyl-tRNA(Gln) amidotransferase subunit C: QEJ31_12100.
- Glycine => Glycyl-tRNA(Gly). ATP + Glycine + tRNA(Gly) <=> AMP + Diphosphate + Glycyl-tRNA(Gly) (R03654, EC 6.1.1.14). Catalysed by glycyl-tRNA synthetase: glyS (QEJ31_07985).
- L-Histidine => L-Histidyl-tRNA(His). ATP + L-Histidine + tRNA(His) <=> AMP + Diphosphate + L-Histidyl-tRNA(His) (R03655, EC 6.1.1.21). Catalysed by histidyl-tRNA synthetase: hisS (QEJ31_01245).
- L-Isoleucine => L-Isoleucyl-tRNA(Ile). ATP + L-Isoleucine + tRNA(Ile) <=> AMP + Diphosphate + L-Isoleucyl-tRNA(Ile) (R03656, EC 6.1.1.5). Catalysed by isoleucyl-tRNA synthetase: ileS (QEJ31_13145).
- L-Leucine => L-Leucyl-tRNA. ATP + L-Leucine + tRNA(Leu) <=> AMP + Diphosphate + L-Leucyl-tRNA (R03657, EC 6.1.1.4). Catalysed by leucyl-tRNA synthetase: leuS (QEJ31_08145).
- L-Lysine => L-Lysyl-tRNA. ATP + L-Lysine + tRNA(Lys) <=> AMP + Diphosphate + L-Lysyl-tRNA (R03658, EC 6.1.1.6). Catalysed by lysyl-tRNA synthetase, class II: lysS (QEJ31_00930).
- L-Methionine => L-Methionyl-tRNA. ATP + L-Methionine + tRNA(Met) <=> AMP + Diphosphate + L-Methionyl-tRNA (R03659, EC 6.1.1.10). Catalysed by methionyl-tRNA synthetase: metG (QEJ31_05690).
- L-Methionyl-tRNA + 10-Formyltetrahydrofolate <=> Tetrahydrofolate + N-Formylmethionyl-tRNA (R03940, EC 2.1.2.9). Catalysed by methionyl-tRNA formyltransferase: fmt (QEJ31_09720).
- L-Phenylalanine => L-Phenylalanyl-tRNA(Phe). ATP + L-Phenylalanine + tRNA(Phe) <=> AMP + Diphosphate + L-Phenylalanyl-tRNA(Phe) (R03660, EC 6.1.1.20). Catalysed by phenylalanyl-tRNA synthetase alpha chain: pheS (QEJ31_04545); phenylalanyl-tRNA synthetase beta chain: pheT (QEJ31_04550).
- L-Proline => L-Prolyl-tRNA(Pro). ATP + L-Proline + tRNA(Pro) <=> AMP + Diphosphate + L-Prolyl-tRNA(Pro) (R03661, EC 6.1.1.15). Catalysed by prolyl-tRNA synthetase: QEJ31_05675.
- L-Serine => L-Seryl-tRNA(Ser). ATP + L-Serine + tRNA(Ser) <=> AMP + Diphosphate + L-Seryl-tRNA(Ser) (R03662, EC 6.1.1.11). Catalysed by seryl-tRNA synthetase: serS (QEJ31_06360).
- L-Threonine => L-Threonyl-tRNA(Thr). ATP + L-Threonine + tRNA(Thr) <=> AMP + Diphosphate + L-Threonyl-tRNA(Thr) (R03663, EC 6.1.1.3). Catalysed by threonyl-tRNA synthetase: thrS (QEJ31_11645).
- L-Tryptophan => L-Tryptophanyl-tRNA(Trp). ATP + L-Tryptophan + tRNA(Trp) <=> AMP + Diphosphate + L-Tryptophanyl-tRNA(Trp) (R03664, EC 6.1.1.2). Catalysed by tryptophanyl-tRNA synthetase: trpS (QEJ31_01600).
- L-Valine => L-Valyl-tRNA(Val). ATP + L-Valine + tRNA(Val) <=> AMP + Diphosphate + L-Valyl-tRNA(Val) (R03665, EC 6.1.1.9). Catalysed by valyl-tRNA synthetase: QEJ31_04745.
- L-Aspartate => L-Aspartyl-tRNA(Asp). tRNA(Asp) + L-Aspartate + ATP <=> L-Aspartyl-tRNA(Asp) + Diphosphate + AMP (R05577, EC 6.1.1.12). Catalysed by aspartyl-tRNA synthetase: aspS (QEJ31_10145).
- L-Glutamate => L-Glutamyl-tRNA(Glu). tRNA(Glu) + L-Glutamate + ATP <=> L-Glutamyl-tRNA(Glu) + Diphosphate + AMP (R05578, EC 6.1.1.17). Catalysed by glutamyl-tRNA synthetase: gltX (QEJ31_15550).
- L-Serine => L-Seryl-tRNA(Sec). ATP + L-Serine + tRNA(Sec) <=> AMP + Diphosphate + L-Seryl-tRNA(Sec) (R08218, EC 6.1.1.11). Catalysed by seryl-tRNA synthetase: serS.
